5-phospho-alpha-D-ribose 1-diphosphate biosynthesis in Pelotomaculum propionicicum

Class: Metabolic intermediate biosynthesis. Proteins placed by automatic annotation (unreviewed entries).

Sub-pathway: 5-phospho-alpha-D-ribose 1-diphosphate from D-ribose 5-phosphate (route I)
Step 1 of 1: ribose-phosphate diphosphokinase (EC 2.7.6.1). Genes: prs (Pmgp_01140, A0A4Y7RU39)
  D-ribose 5-phosphate + ATP = 5-phospho-alpha-D-ribose 1-diphosphate + AMP + H(+) [RHEA:15609]

Not placed at a step:
Member: phosphopentomutase (EC 5.4.2.7). Genes: deoB (Pmgp_02655, A0A4Y7RN14)
  2-deoxy-alpha-D-ribose 1-phosphate = 2-deoxy-D-ribose 5-phosphate [RHEA:27658]
  alpha-D-ribose 1-phosphate = D-ribose 5-phosphate [RHEA:18793]
